# Biosynthesis of various siderophores - Citrobacter braakii
KEGG pathway cbra00975
Organism: Citrobacter braakii (Prokaryotes > Bacteria > Enterobacteria > Citrobacter)
The steps and any description are KEGG's general ones. This genome's genes are matched to them by orthology.
Class: Metabolism > Biosynthesis of other secondary metabolites

[Reactions]
- Links L-Aspartate 4-semialdehyde and L-2,4-Diaminobutanoate. L-Glutamate + L-Aspartate 4-semialdehyde <=> 2-Oxoglutarate + L-2,4-Diaminobutanoate (R06977, EC 2.6.1.76). Catalysed by diaminobutyrate-2-oxoglutarate transaminase: A6J81_06020.
- Links L-2,4-Diaminobutanoate and 1,3-Diaminopropane. L-2,4-Diaminobutanoate <=> 1,3-Diaminopropane + CO2 (R07650, EC 4.1.1.86). Catalysed by L-2,4-diaminobutyrate decarboxylase: A6J81_06015.
